A KEGG organism pathway
Organism: Mycoplasmoides gallisepticum CA06_2006.052-5-2P (Prokaryotes > Bacteria > Mycoplasmatota > Mycoplasmoides)
Projected from a reference pathway through KEGG orthologs, so not all of it need apply to this organism.

Reactions:
GM4 => Galactosylceramide. Galactosylceramide + N-Acetylneuraminate <=> GM4 + H2O (R04018, EC 3.2.1.18). Catalysed by sialidase-1: HFMG06CAA_4433.
GM3 => Lactosylceramide. Lactosylceramide + N-Acetylneuraminate <=> GM3 + H2O (R03491, EC 3.2.1.18). Catalysed by sialidase-1: HFMG06CAA_4433.

Name of this pathway: Sphingolipid metabolism - Mycoplasmoides gallisepticum CA06_2006.052-5-2P
KEGG pathway mgac00600
Class: Metabolism > Lipid metabolism
